One subsystem of EMBL GEMs Nitrospira japonica, a genome-scale metabolic model of Nitrospira japonica: 53 reactions and 23 genes.
The model file names no subsystems; reactions are grouped by the subsystem or pathway that their identifiers have in BiGG, VMH, KEGG or MetaCyc, so a group may be only a fragment of its pathway.

reaction | equation | compartment | EC | gene rule | PMID
KDO(2)-Lipid IV(A) 3-O-deacetylase (n-C14:0) (extracellular membrane) | H2O + KDO(2)-lipid IV(A) -> H+ + 3-hydroxy tetradecanoate (n-C14:0) + KDO(2)-lipid IV(B) | extracellular space | - | WP_080887439.1 | -
3-deoxy -D-manno-octulosonic -acid 8-phosphate synthase | D-Arabinose 5-phosphate + H2O + Phosphoenolpyruvate -> 3-Deoxy-D-manno-octulosonate 8-phosphate + Phosphate | cytosol | 2.5.1.55 | WP_080888287.1 | -
3-deoxy-manno-octulosonate-8-phosphatase | H2O + 3-Deoxy-D-manno-octulosonate 8-phosphate -> 3-Deoxy-D-manno-2-octulosonate + Phosphate | cytosol | 3.1.3.45 | WP_080888669.1 | -
3-deoxy-manno-octulosonate cytidylyltransferase | CTP + 3-Deoxy-D-manno-2-octulosonate -> CMP-3-deoxy-D-manno-octulosonate + Diphosphate | cytosol | 2.7.7.38 | WP_080888662.1 | -
3-deoxy-D-manno-octulosonic acid transferase | CMP-3-deoxy-D-manno-octulosonate + 2,3,2'3'-Tetrakis(beta-hydroxymyristoyl)-D-glucosaminyl-1,6-beta-D-glucosamine 1,4'-bisphosphate -> CMP + H+ + KDO-lipid IV(A) | cytosol | 2.4.99.12 | WP_080884919.1 | -
3-deoxy-D-manno-octulosonic acid transferase | CMP-3-deoxy-D-manno-octulosonate + KDO-lipid IV(A) -> CMP + H+ + KDO(2)-lipid IV(A) | cytosol | 2.4.99.13 | WP_080884919.1 | -
Endotoxin Synthesis (lauroyl transferase) | Dodecanoyl-ACP (n-C12:0ACP) + KDO(2)-lipid IV(A) -> Acyl carrier protein + KDO(2)-lipid IV(A) with laurate | cytosol | 2.3.1.241 | - | -
UDP-N-acetylglucosamine acyltransferase | (R)-3-Hydroxytetradecanoyl-[acyl-carrier protein] + UDP-N-acetyl-D-glucosamine <-> Acyl carrier protein + UDP-3-O-(3-hydroxytetradecanoyl)-N-acetylglucosamine | cytosol | 2.3.1.129 | WP_080884924.1 or (WP_080884924.1 and WP_080886408.1) | -
UDP-2-N-acetylglucose-2,3-diamine acyltransferase | (R)-3-Hydroxytetradecanoyl-[acyl-carrier protein] + UDP-2-N-acetylglucose-2,3-diamine <-> Acyl carrier protein + H+ + UDP-3-N-(3-hydroxytetradecanoyl)-2-N-acetylglucosediamine | cytosol | - | WP_080884924.1 | -
UDP-3-N-2-N-acetylglucosediamine deacetylase | H2O + UDP-3-N-(3-hydroxytetradecanoyl)-2-N-acetylglucosediamine -> Acetate + UDP-3-N-(3-hydroxytetradecanoyl)-glucose-2,3-diamine | cytosol | - | - | -
UDP-3-N-(3-hydroxymyristoyl)glucosediamine 2-N-acyltransferase | (R)-3-Hydroxytetradecanoyl-[acyl-carrier protein] + UDP-3-N-(3-hydroxytetradecanoyl)-glucose-2,3-diamine -> Acyl carrier protein + H+ + UDP-2,3-bis(3-hydroxytetradecanoyl)glucosediamine | cytosol | - | WP_080887870.1 | -
Lipid A disaccaride synthase (glucosediaminyl) | 2,3-Bis(3-hydroxytetradecanoyl)-beta-D-glucosediamine 1-phosphate + UDP-2,3-bis(3-hydroxytetradecanoyl)glucosediamine -> H+ + UDP + Lipid A Disaccharide (glucosediaminyl) | cytosol | - | WP_080888453.1 | -
Tetraacyldisaccharide 4'kinase (glucosediaminyl) | ATP + Lipid A Disaccharide (glucosediaminyl) -> ADP + H+ + 2,3,2'3'-Tetrakis(beta-hydroxymyristoyl)-D-glucosaminyl-1,6-beta-D-glucosediaminyl 1,4'-bisphosphate | cytosol | - | WP_080884918.1 | -
3-deoxy-D-manno-octulosonic acid transferase (glucosediaminyl) | CMP-3-deoxy-D-manno-octulosonate + 2,3,2'3'-Tetrakis(beta-hydroxymyristoyl)-D-glucosaminyl-1,6-beta-D-glucosediaminyl 1,4'-bisphosphate -> CMP + H+ + KDO-lipid IV(A) (glucosediaminyl) | cytosol | - | WP_080884919.1 | -
3-deoxy-D-manno-octulosonic acid transferase (glucosediaminyl) | CMP-3-deoxy-D-manno-octulosonate + KDO-lipid IV(A) (glucosediaminyl) -> CMP + H+ + KDO(2)-lipid IV(A) (glucosediaminyl) | cytosol | - | WP_080884919.1 | -
Endotoxin Synthesis (lauroyl transferase) (glucosediaminyl) | Dodecanoyl-ACP (n-C12:0ACP) + KDO(2)-lipid IV(A) (glucosediaminyl) -> Acyl carrier protein + KDO(2)-lipid IV(A) with laurate (glucosediaminyl) | cytosol | - | - | -
Endotoxin Synthesis (myristoyl transferase) (glucosediaminyl) | Myristoyl-ACP (n-C14:0ACP) + KDO(2)-lipid IV(A) with laurate (glucosediaminyl) -> Acyl carrier protein + KDO(2)-lipid (A) (glucosediaminyl) | cytosol | - | - | -
Heptosyltransferase I (LPS core synthesis) (glucosediaminyl) | ADP-L-glycero-D-manno-heptose + KDO(2)-lipid (A) (glucosediaminyl) -> ADP + H+ + Heptosyl-kdo2-lipidA (glucosediaminyl) | cytosol | - | - | -
Heptosyltransferase II (LPS core synthesis) (glucosediaminyl) | ADP-L-glycero-D-manno-heptose + Heptosyl-kdo2-lipidA (glucosediaminyl) -> ADP + H+ + Heptosyl-heptosyl-kdo2-lipidA (glucosediaminyl) | cytosol | - | WP_080884917.1 | -
Glucosyltransferase (LPS core synthesis) (glucosediamine) (glucosyl-(1->4Hep1)-heptosyl-(1->3)-heptosyl-(1->5)-kdo2-lipidA) | UDPglucose + Heptosyl-heptosyl-kdo2-lipidA (glucosediaminyl) -> H+ + UDP + Glucosyl-heptosyl-heptosyl-kdo2-lipidA (glucosediamine) | cytosol | - | WP_080884914.1 | -
Heptosyltransferase (LPS core synthesis) (glucosediamine) (heptosyl-(1->3Hep2)-glucosyl-(1->4Hep1)-heptosyl-(1->3)-heptosyl-(1->5)-kdo2-lipidA) | ADP-L-glycero-D-manno-heptose + Glucosyl-heptosyl-heptosyl-kdo2-lipidA (glucosediamine) -> ADP + H+ + Heptosyl-glucosyl-heptosyl-heptosyl-kdo2-lipidA (glucosediamine) | cytosol | - | - | -
Geobacter metallireucens modelified lipid A transport via ABC system (periplasm) | ATP [cytosol] + H2O [cytosol] + Heptosyl-glucosyl-heptosyl-heptosyl-kdo2-lipidA (glucosediamine) [cytosol] -> ADP [cytosol] + H+ [cytosol] + Phosphate [cytosol] + Heptosyl-glucosyl-heptosyl-heptosyl-kdo2-lipidA (glucosediamine) [periplasm] | several | - | WP_080884921.1 | -
4-amino-4-deoxy-L-arabinotransferase (LPS lipid A modification, periplasmic face of membrane)) | Undecaprenyl phosphate-4-amino-4-deoxy-L-arabinose + Heptosyl-glucosyl-heptosyl-heptosyl-kdo2-lipidA (glucosediamine) -> Undecaprenyl phosphate + 4-Amino-4-deoxy-L-arabinose modified core oligosaccharide lipid A (G. metallireducens, variant 2) | periplasm | - | WP_080885501.1 | -
G. metallireducens core lipid A transport via ABC system (periplasm to extracellular) | ATP [cytosol] + H2O [cytosol] + 4-Amino-4-deoxy-L-arabinose modified core oligosaccharide lipid A (G. metallireducens, variant 2) [periplasm] -> ADP [cytosol] + H+ [cytosol] + Phosphate [cytosol] + 4-Amino-4-deoxy-L-arabinose modified core oligosaccharide lipid A (G. metallireducens, variant 2) [extracellular space] | several | - | - | -
Undecaprenyl phosphate transport (cytoplasm to periplasm) | Undecaprenyl phosphate [periplasm] -> Undecaprenyl phosphate [cytosol] | several | - | - | -
UDP-N-2,N-3-di-(3-hydroxyacyl)glucosediamine pyrophosphatase | H2O + UDP-2,3-bis(3-hydroxytetradecanoyl)glucosediamine -> 2 H+ + UMP + 2,3-Bis(3-hydroxytetradecanoyl)-beta-D-glucosediamine 1-phosphate | cytosol | - | - | -
UDP-3-O-acetylglucosamine deacetylase | H2O + UDP-3-O-(3-hydroxytetradecanoyl)-N-acetylglucosamine -> Acetate + UDP-3-O-(3-hydroxytetradecanoyl)-D-glucosamine | cytosol | 3.5.1.108 | WP_080885804.1 | -
UDP-3-O-(3-hydroxymyristoyl)glucosamine acyltransferase | (R)-3-Hydroxytetradecanoyl-[acyl-carrier protein] + UDP-3-O-(3-hydroxytetradecanoyl)-D-glucosamine -> Acyl carrier protein + H+ + UDP-2,3-bis(3-hydroxytetradecanoyl)glucosamine | cytosol | 2.3.1.191 | WP_080887870.1 | -
Lipid A disaccaride synthase | 2,3-Bis(3-hydroxytetradecanoyl)-beta-D-glucosaminyl 1-phosphate + UDP-2,3-bis(3-hydroxytetradecanoyl)glucosamine -> H+ + Lipid A Disaccharide + UDP | cytosol | 2.4.1.182 | WP_080888453.1 | -
Tetraacyldisaccharide 4'kinase | ATP + Lipid A Disaccharide -> ADP + H+ + 2,3,2'3'-Tetrakis(beta-hydroxymyristoyl)-D-glucosaminyl-1,6-beta-D-glucosamine 1,4'-bisphosphate | cytosol | 2.7.1.130 | WP_080884918.1 | -
UDP-sugar hydrolase | H2O + UDP-2,3-bis(3-hydroxytetradecanoyl)glucosamine -> 2 H+ + 2,3-Bis(3-hydroxytetradecanoyl)-beta-D-glucosaminyl 1-phosphate + UMP | cytosol | 3.6.1.54 | - | -
Endotoxin Synthesis (myristoyl transferase) | KDO(2)-lipid IV(A) with laurate + Myristoyl-ACP (n-C14:0ACP) -> Acyl carrier protein + KDO(2)-lipid (A) | cytosol | 2.3.1.243 | - | -
Heptosyltransferase I (LPS core synthesis) | ADP-L-glycero-D-manno-heptose + KDO(2)-lipid (A) -> ADP + H+ + Heptosyl-kdo2-lipidA | cytosol | 2.4 | - | -
Heptosyltransferase II (LPS core synthesis) | ADP-L-glycero-D-manno-heptose + Heptosyl-kdo2-lipidA -> ADP + H+ + Heptosyl-heptosyl-kdo2-lipidA | cytosol | 2 | WP_080884917.1 | -
Glucosyltransferase (LPS core synthesis) (glucosyl-(1->4Hep1)-heptosyl-(1->3)-heptosyl-(1->5)-kdo2-lipidA) | Heptosyl-heptosyl-kdo2-lipidA + UDPglucose -> H+ + UDP + Glucosyl-heptosyl-heptosyl-kdo2-lipidA | cytosol | - | WP_080884914.1 | -
Heptosyltransferase (LPS core synthesis) (heptosyl-(1->3Hep2)-glucosyl-(1->4Hep1)-heptosyl-(1->3)-heptosyl-(1->5)-kdo2-lipidA) | ADP-L-glycero-D-manno-heptose + Glucosyl-heptosyl-heptosyl-kdo2-lipidA -> ADP + H+ + Heptosyl-glucosyl-heptosyl-heptosyl-kdo2-lipidA | cytosol | - | - | -
Geobacter metallireucens modelified lipid A transport via ABC system (periplasm) | ATP [cytosol] + H2O [cytosol] + Heptosyl-glucosyl-heptosyl-heptosyl-kdo2-lipidA [cytosol] -> ADP [cytosol] + H+ [cytosol] + Phosphate [cytosol] + Heptosyl-glucosyl-heptosyl-heptosyl-kdo2-lipidA [periplasm] | several | - | WP_080884921.1 | -
4-amino-4-deoxy-L-arabinotransferase (LPS lipid A modification, periplasmic face of membrane)) | Undecaprenyl phosphate-4-amino-4-deoxy-L-arabinose + Heptosyl-glucosyl-heptosyl-heptosyl-kdo2-lipidA -> Undecaprenyl phosphate + 4-Amino-4-deoxy-L-arabinose modified core oligosaccharide lipid A (G. metallireducens, variant 1) | periplasm | - | WP_080885501.1 | -
G. metallireducens core lipid A transport via ABC system (periplasm to extracellular) | ATP [cytosol] + H2O [cytosol] + 4-Amino-4-deoxy-L-arabinose modified core oligosaccharide lipid A (G. metallireducens, variant 1) [periplasm] -> ADP [cytosol] + H+ [cytosol] + Phosphate [cytosol] + 4-Amino-4-deoxy-L-arabinose modified core oligosaccharide lipid A (G. metallireducens, variant 1) [extracellular space] | several | - | - | -
Geobacter metallireducens Lipid A (variant 1) 3-O-deacetylase (n-C14:0) (extracellular membrane) | H2O + 4-Amino-4-deoxy-L-arabinose modified core oligosaccharide lipid A (G. metallireducens, variant 1) -> H+ + 3-hydroxy tetradecanoate (n-C14:0) + 4-Amino-4-deoxy-L-arabinose modified core oligosaccharide lipid B (G. metallireducens, variant 1) | extracellular space | - | WP_080887439.1 | -
Lipid A transport via ABC system (periplasm) | ATP [cytosol] + H2O [cytosol] + KDO(2)-lipid (A) [cytosol] -> ADP [cytosol] + H+ [cytosol] + Phosphate [cytosol] + KDO(2)-lipid (A) [periplasm] | several | - | WP_080884921.1 | -
Lipid A transport via vector (periplasm to extracellular) | KDO(2)-lipid (A) [periplasm] -> KDO(2)-lipid (A) [extracellular space] | several | - | - | -
Lipid A 3-O-deacetylase (n-C14:0) (extracellular membrane) | H2O + KDO(2)-lipid (A) -> H+ + 3-hydroxy tetradecanoate (n-C14:0) + KDO(2)-lipid (B) | extracellular space | - | WP_080887439.1 | -
Sedoheptulose 7-phosphate isomerase | Sedoheptulose 7-phosphate -> D-Glycero-D-manno-heptose 7-phosphate | cytosol | 5.3.1.28 | WP_080885679.1 | -
D-glycero-D-manno-heptose 7-phosphate kinase | ATP + D-Glycero-D-manno-heptose 7-phosphate -> ADP + D-Glycero-D-manno-heptose 1,7-bisphosphate + H+ | cytosol | - | WP_080888663.1 | -
D-glycero-D-manno-heptose 1,7-bisphosphate phosphatase | D-Glycero-D-manno-heptose 1,7-bisphosphate + H2O -> D-Glycero-D-manno-heptose 1-phosphate + Phosphate | cytosol | - | WP_080885882.1 | -
D-glycero-D-manno-hepose 1-phosphate adenyltransferase | ATP + D-Glycero-D-manno-heptose 1-phosphate + H+ -> ADP-D-glycero-D-manno-heptose + Diphosphate | cytosol | 2.7.7.70 | WP_080888663.1 | -
ADP-D-glycero-D-manno-heptose epimerase | ADP-D-glycero-D-manno-heptose -> ADP-L-glycero-D-manno-heptose | cytosol | 5.1.3.20 | WP_080886317.1 | -
UDP-N-acetylglucosamine 3-dehydrogenase, NAD-dependent | NAD+ + UDP-N-acetyl-D-glucosamine <-> H+ + NADH + UDP-2-acetamido-2-deoxy-alpha-D-ribo-hexopyranos-3-ulose | cytosol | - | WP_080884922.1 | -
UDP-2-acetamido-2-deoxy-alpha-D-ribo-hexopyranos-3-ulose 3-aminotransferase | L-Glutamate + UDP-2-acetamido-2-deoxy-alpha-D-ribo-hexopyranos-3-ulose <-> 2-Oxoglutarate + UDP-2-N-acetylglucose-2,3-diamine | cytosol | - | WP_080888448.1 | -
UDP-4''-ketopentose:UDP-4-amino-4-deoxy-L-arabinose aminotransferase | L-Glutamate + UDP-4-keto-pyranose <-> 2-Oxoglutarate + Uridine 5''-diphospho-{beta}-4-deoxy-4-amino-L-arabinose | cytosol | 2.6.1.87 | WP_080888120.1 or WP_080888433.1 | -
UDP-glucuronate C-4'' decarboxylase | NAD+ + UDP-D-glucuronate -> CO2 + NADH + UDP-4-keto-pyranose | cytosol | 1.1.1.305 | - | -
Transport (cytoplasm to periplasm) | Undecaprenyl phosphate-4-amino-4-deoxy-L-arabinose [cytosol] -> Undecaprenyl phosphate-4-amino-4-deoxy-L-arabinose [periplasm] | several | - | - | -

Subsystem: Lipopolysaccharide Biosynthesis / Recycling